MapMan bin: Coenzyme metabolism > iron-sulfur cluster assembly machinery > cytosolic CIA system > transfer phase > carrier protein (CIA2/AE7)
Species: Lactuca sativa
Database: MapMan bin assignment (PLAZA 5.0)
Identifier: 7.11.3.2.2
Parent bin: Coenzyme metabolism > iron-sulfur cluster assembly machinery > cytosolic CIA system > transfer phase

Genes assigned to this bin (2):
- Lsat_1_v5_gn_2_76261
- Lsat_1_v5_gn_3_21081
